Organism: Megalodesulfovibrio gigas DSM 1382 = ATCC 19364. Proteins placed by automatic annotation (unreviewed entries).

Sub-pathway: AMP from IMP
Step 1 of 2: adenylosuccinate synthase (EC 6.3.4.4). Genes: purA (DGI_1215, T2GAD8)
  IMP + L-aspartate + GTP = N(6)-(1,2-dicarboxyethyl)-AMP + GDP + phosphate + 2 H(+) [RHEA:15753]
Step 2 of 2: adenylosuccinate lyase (EC 4.3.2.2). Genes: DGI_1161 (T2G9R4)
  (2S)-2-[5-amino-1-(5-phospho-beta-D-ribosyl)imidazole-4-carboxamido]succinate = 5-amino-1-(5-phospho-beta-D-ribosyl)imidazole-4-carboxamide + fumarate [RHEA:23920]
  N(6)-(1,2-dicarboxyethyl)-AMP = fumarate + AMP [RHEA:16853]

Pathway: AMP biosynthesis via de novo pathway (purine metabolism) in Megalodesulfovibrio gigas DSM 1382 = ATCC 19364.
